Lipopolysaccharide biosynthesis in unclassified Bacteroides (metagenomic species pangenome msp_0149)
Subsystem of Gut microbiome atlas model msp_0149, a genome-scale metabolic model of unclassified Bacteroides (metagenomic species pangenome msp_0149). It holds 12 reactions.
The model file names no subsystems; reactions are grouped by the subsystem or pathway that their identifiers have in BiGG, VMH, KEGG or MetaCyc, so a group may be only a fragment of its pathway.

1. 2-Dehydro-3-deoxy-D-octonate-8-phosphate, EC 2.5.1.55, 4.1.2.16
   H2O + Phosphoenolpyruvate + D-Arabinose5-phosphate → Phosphate + H+ + 3-Deoxy-D-manno-octulosonate8-phosphate  (cytosol)

2. 3-Deoxy-D-manno-octulosonate-8-phosphate 8-phosphohydrolase, EC 3.1.3.45
   H2O + 3-Deoxy-D-manno-octulosonate8-phosphate → Phosphate + H+ + KDO  (cytosol)

3. CTP:3-deoxy-D-manno-octulosonate cytidylyltransferase, EC 2.7.7.38
   CTP + KDO → PPi + CMP-KDO  (cytosol)

4. 3-deoxy-D-manno-octulosonic acid transferase, EC 2.-.-.-
   CMP-KDO + Lipid IV(A) ⇌ CMP + KDO-lipid IV(A)  (cytosol)

5. 3-deoxy-D-manno-octulosonic acid transferase, EC 2.-.-.-
   CMP-KDO + KDO-lipid IV(A) ⇌ CMP + kdo2-lipid iva  (cytosol)

6. Endotoxin Synthesis (lauroyl transferase), EC 2.3.1.-
   kdo2-lipid iva + Dodecanoyl-ACP → Lauroyl-KDO2-lipid IV(A) + ACP  (cytosol)

7. (R)-3-Hydroxytetradecanoly-[acyl-carrier-protein]:UDP-N-acetyl-, EC 2.3.1.129
   UDP-N-acetylglucosamine + HMA → UDP-3-O-(beta-hydroxymyristoyl)-N-acetylglucosamine + ACP  (cytosol)

8. UDP-3-O-acetylglucosamine deacetylase, EC 3.5.1.-
   H2O + UDP-3-O-(beta-hydroxymyristoyl)-N-acetylglucosamine → Acetate + UDP-3-O-(beta-hydroxymyristoyl)-D-glucosamine  (cytosol)

9. UDP-3-O-(3-hydroxymyristoyl)glucosamine acyltransferase, EC 2.3.1.-
   UDP-3-O-(beta-hydroxymyristoyl)-D-glucosamine + HMA → H+ + UDP-2,3-bis(3-hydroxytetradecanoyl)glucosamine + ACP  (cytosol)

10. UDP-2,3-bis(3-hydroxytetradecanoyl)glucosamine diphosphatase, EC 3.6.1.-
   H2O + UDP-2,3-bis(3-hydroxytetradecanoyl)glucosamine → UMP + Lipid X  (cytosol)

11. UDP-2,3-bis(3-hydroxytetradecanoyl)-beta-D-glucosamine:2,3-bis-(3-, EC 2.4.1.182
   UDP-2,3-bis(3-hydroxytetradecanoyl)glucosamine + Lipid X ⇌ UDP + Lipid A disaccharide  (cytosol)

12. ATP:2,3,2',3'-tetrakis(3-hydroxytetradecanoyl)-D-glucosaminyl-beta-, EC 2.7.1.130
   ATP + Lipid A disaccharide → ADP + Lipid IV(A)  (cytosol)